# Rbms2
Organism: Rattus norvegicus (translated from human by orthology)
Evidence: text mining, prediction, high-throughput screens or automatic expansion of pathway diagrams; not curated as such by hand
Identifier: A0A0G2JYJ7

Text-mined or predicted regulation:
- Transcription factors without a cited paper, each regulates transcription of Rbms2: A0A8I5ZMQ8, Fos, Foxa1, Gata2, Gata3, Hnf4a, Tfap2c [PAZAR, DoRothEA confidence D]; Ets1, Tal1 [ARACNe-GTEx, PAZAR, DoRothEA confidence D]